Organism: Brassica rapa
Source: MapMan bin assignment (PLAZA 5.0)

Genes assigned to this bin (2):
- BraA03t12488Z
- BraA06t23281Z

MapMan bin: Redox homeostasis > ascorbate-based redox regulation > ascorbate metabolism > L-galactose biosynthesis pathway > L-galactose-1-phosphate phosphatase (VTC4)
Identifier: 10.5.6.1.6
Parent bin: Redox homeostasis > ascorbate-based redox regulation > ascorbate metabolism > L-galactose biosynthesis pathway
